EMBL GEMs Giesbergeria anulus ATCC 35958: Alternate Carbon Metabolism
Organism: Giesbergeria anulus ATCC 35958
48 reactions and 56 genes.
The model file names no subsystems; reactions are grouped by the subsystem or pathway that their identifiers have in BiGG, VMH, KEGG or MetaCyc, so a group may be only a fragment of its pathway.

- H2O + 2-Hydroxyhepta-2-4-dienedioate -> 2,4-Dihydroxyhept-2-enedioate in the cytosol. 2hh24dd hydratase, encoded by WP_091456708.1.
- 2,4-Dihydroxyhept-2-enedioate -> Pyruvate + Succinic semialdehyde in the cytosol. 2,4-dihydroxyhept-2-ene-1,7-dioic acid aldolase (EC 4.1.2.52), encoded by WP_091456808.1.
- Methylisocitrate <-> Pyruvate + Succinate in the cytosol. Methylisocitrate lyase (EC 4.1.3.30), encoded by WP_091453275.1.
- Propanoyl-CoA + Succinate -> Propionate (n-C3:0) + Succinyl-CoA in the cytosol. Propanoyl-CoA: succinate CoA-transferase (EC 2.8.3.1), encoded by WP_091458147.1.
- ATP + CoA + Propionate (n-C3:0) -> ADP + Phosphate + Propanoyl-CoA in the cytosol. Acetate-CoA ligase (ADP-forming) (EC 6.2.1.13), encoded by WP_091452379.1.
- H2O + Oxaloacetate + Propanoyl-CoA -> 2-Methylcitrate + CoA + H+ in the cytosol. 2-methylcitrate synthase (EC 2.3.3.5), encoded by WP_091453266.1.
- 2-Methylcitrate -> Cis-2-Methylaconitate + H2O in the cytosol. 2-methylcitrate dehydratase (EC 4.2.1.79), no gene assigned.
- Cis-2-Methylaconitate + H2O <-> Methylisocitrate in the cytosol. 2-methylisocitrate dehydratase (EC 4.2.1.99), encoded by WP_091453269.1 or WP_091458725.1.
- 2-Oxobutanoate + CoA + Ferredoxin (oxidized form 4:2) <-> CO2 + H+ + Propanoyl-CoA + Ferredoxin (reduced form 4:2) in the cytosol. Pyruvate synthase, no gene assigned.
- Butanal + H2O + Ferredoxin (oxidized form 4:2) <-> Butyrate (n-C4:0) + 3 H+ + Ferredoxin (reduced form 4:2) in the cytosol. Butyraldehyde:ferredoxin oxidoreductase, no gene assigned.
- (S)-3-Methyl-2-oxopentanoate + CoA + Ferredoxin (oxidized form 4:2) <-> CO2 + H+ + 2-Methylbutanoyl-CoA + Ferredoxin (reduced form 4:2) in the cytosol. 3-methyl-2-oxopentanoate dehydrogenase (ferredoxin), no gene assigned.
- Phosphate + Propanoyl-CoA -> CoA + Propanoyl phosphate in the cytosol. Phosphate acetyltransferase (EC 2.3.1.8), no gene assigned.
- ADP + Propanoyl phosphate <-> ATP + Propionate (n-C3:0) in the cytosol. Propionate kinase (EC 2.7.2.15), encoded by WP_091454388.1.
- Succinyl-CoA -> (S)-Methylmalonyl-CoA in the cytosol. Methylmalonyl-CoA mutase, encoded by WP_091451228.1.
- H+ + (S)-Methylmalonyl-CoA -> CO2 + Propanoyl-CoA in the cytosol. Methylmalonyl-CoA decarboxylase (EC 4.1.1.9), encoded by WP_091452179.1.
- (R)-Methylmalonyl-CoA <-> (S)-Methylmalonyl-CoA in the cytosol. Methylmalonyl-CoA epimerase (EC 5.1.99.1), encoded by WP_091451238.1 or WP_091458363.1.
- Succinyl-CoA -> (R)-Methylmalonyl-CoA in the cytosol. Methylmalonyl-CoA mutase (EC 5.4.99.2), encoded by WP_091451228.1.
- D-Ribulose 5-phosphate <-> D-Arabinose 5-phosphate in the cytosol. Arabinose-5-phosphate isomerase (EC 5.3.1.13), encoded by WP_091458430.1 or WP_091459022.1.
- N-acetylmuramate 6-phosphate + H2O -> N-Acetyl-D-glucosamine 6-phosphate + D-Lactate in the cytosol. N-acetylmuramate 6-phosphate hydrolase (EC 4.2.1.126), no gene assigned.
- D-Glyceraldehyde + H+ + NADH <-> Glycerol + NAD+ in the cytosol. Alcohol dehydrogenase (glycerol) (EC 1.1.1.72), encoded by WP_091458704.1.
- H2O + NADP+ + Propanal -> 2 H+ + NADPH + Propionate (n-C3:0) in the cytosol. Aldehyde dehydrogenase (propanal, NADP), encoded by WP_091458164.1.
- D Arabinose <-> D-Ribulose in the cytosol. L-fucose isomerase (EC 5.3.1.3), encoded by WP_091458075.1.
- H2O + Cyclic diguanosine monophosphate -> H+ + 5-Phosphoguanylyl(3->5)guanosine in the cytosol. 3,5-cyclic-nucleotide phosphodiesterase, encoded by WP_091450874.1 or WP_091451794.1 or WP_091451814.1 or WP_091451896.1 or WP_091453538.1 or WP_091454938.1 or WP_091455240.1 or WP_091456029.1 or WP_091456142.1 or WP_091457194.1 or WP_091457820.1 or WP_091458185.1 or WP_091458526.1 or WP_091458744.1.
- D-tartrate -> H2O + Oxaloacetate in the cytosol. D(-)-tartrate dehydratase (EC 4.2.1.81), encoded by WP_091454371.1.
- Formyl-CoA + Oxalate <-> Formate + Oxalyl-CoA in the cytosol. Formyl-CoA Transferase (EC 2.8.3.16), encoded by WP_091455080.1 or WP_091459369.1.
- Glycerol 3-phosphate + NADP+ <-> Dihydroxyacetone phosphate + H+ + NADPH in the cytosol. Glycerol-3-phosphate dehydrogenase (NADP) (EC 1.1.1.94), encoded by WP_091454360.1.
- Hydroxypyruvate <-> 2-Hydroxy-3-oxopropanoate in the cytosol. Hydroxypyruvate isomerase (EC 5.3.1.22), encoded by WP_091458166.1.
- 2-Hydroxy-3-oxopropanoate + H+ + NADH <-> (R)-Glycerate + NAD+ in the cytosol. Tartronate semialdehyde reductase (EC 1.1.1.60), encoded by WP_091453659.1 or WP_091455146.1.
- H+ + Hydroxypyruvate + NADH -> (R)-Glycerate + NAD+ in the cytosol. Hydroxypyruvate reductase (NADH) (EC 1.1.1.81), encoded by WP_091458048.1 or WP_091458863.1 or WP_091459360.1.
- H+ + Hydroxypyruvate + NADPH -> (R)-Glycerate + NADP+ in the cytosol. Hydroxypyruvate reductase (NADPH) (EC 1.1.1.81), encoded by WP_091458863.1.
- H2O + L-Lactaldehyde + NAD+ -> 2 H+ + L-Lactate + NADH in the cytosol. Lactaldehyde dehydrogenase (EC 1.2.1.22), encoded by WP_091458164.1 or WP_091458704.1.
- D-Malate + NAD+ -> CO2 + NADH + Pyruvate in the cytosol. Malate decarboxylating oxidoreductase (decarboxylating) (EC 1.1.1.83), no gene assigned.
- H2O + 2-Oxopent-4-enoate -> 4-Hydroxy-2-oxopentanoate in the cytosol. 2-oxopent-4-enoate hydratase (EC 4.2.1.80), encoded by WP_091456697.1 or WP_091456708.1 or WP_091459147.1.
- 4-Hydroxy-2-oxopentanoate -> Acetaldehyde + Pyruvate in the cytosol. 4-hydroxy-2-oxopentanoate aldolase (EC 4.1.3.39), encoded by WP_091456705.1.
- Acetaldehyde + H2O + NAD+ -> Acetate + 2 H+ + NADH in the cytosol. Aldehyde dehydrogenase (acetaldehyde, NAD) (EC 1.2.1.5), encoded by WP_091458164.1.
- Acetaldehyde + H2O + NADP+ -> Acetate + 2 H+ + NADPH in the cytosol. Aldehyde dehydrogenase (acetaldehyde, NADP) (EC 1.2.1.5), encoded by WP_091458164.1.
- ATP + CoA + Phenylacetic acid -> AMP + Phenylacetyl-CoA + Diphosphate in the cytosol. Phenylacetate-CoA ligase (EC 6.2.1.30), encoded by WP_091455992.1 or WP_091456192.1.
- H+ + NADPH + O2 + Phenylacetyl-CoA -> H2O + NADP+ + Ring 1,2-epoxyphenylacetyl-CoA in the cytosol. Ring 1,2-phenylacetyl-CoA epoxidase (NADPH), no gene assigned.
- Ring 1,2-epoxyphenylacetyl-CoA <-> 2-oxepin-2(3H)-ylideneacetyl-CoA in the cytosol. Ring 1,2-epoxyphenylacetyl-CoA isomerase (oxepin-CoA forming), encoded by WP_091456002.1.
- 2-oxepin-2(3H)-ylideneacetyl-CoA + 2 H2O + NADP+ -> 3-oxo-5,6-dehydrosuberyl-CoA + 2 H+ + NADPH in the cytosol. Oxepin-CoA hydrolase/ 3-oxo-5,6-dehydrosuberyl-CoA semialdehyde dehydrogenase (NADP+), no gene assigned.
- 3-oxo-5,6-dehydrosuberyl-CoA + CoA -> 2,3-dehydroadipyl-CoA + Acetyl-CoA in the cytosol. 3-oxo-5,6-dehydrosuberyl-CoA thiolase (EC 2.3.1.223), encoded by WP_091455989.1 and WP_091456002.1.
- 2,3-dehydroadipyl-CoA + H2O <-> (3S)-3-Hydroxyadipyl-CoA in the cytosol. 2,3-dehydroadipyl-CoA hydratase (EC 4.2.1.17), encoded by WP_091455164.1.
- (3S)-3-Hydroxyadipyl-CoA + NAD+ <-> H+ + NADH + 3-Oxoadipyl-CoA in the cytosol. 3-hydroxyadipyl-CoA dehydrogenase (NAD+) (EC 1.1.1.35), no gene assigned.
- 2-Phosphoglycolate + H2O -> Glycolate + Phosphate in the cytosol. Phosphoglycolate phosphatase (EC 3.1.3.18), encoded by WP_091453140.1 or WP_091456070.1 or WP_091458586.1.
- D-Glucose 1-phosphate <-> D-Glucose 6-phosphate in the cytosol. Phosphoglucomutase (EC 5.4.2.5), encoded by WP_091458586.1.
- D-Mannose 1-phosphate <-> D-Mannose 6-phosphate in the cytosol. Phosphomannomutase (EC 5.4.2.8), encoded by WP_091451557.1.
- ATP + D-Ribose -> ADP + H+ + Alpha-D-Ribose 5-phosphate in the cytosol. Ribokinase (EC 2.7.1.15), no gene assigned.
- UDPglucose <-> UDPgalactose in the cytosol. UDPglucose 4-epimerase (EC 5.1.3.2), encoded by WP_091453764.1 or WP_091454233.1.

Genes: WP_091456708.1, WP_091458430.1, WP_091459022.1, WP_091452379.1, WP_091458704.1, WP_091458164.1, WP_091458075.1, WP_091450874.1, WP_091451794.1, WP_091451814.1, WP_091451896.1, WP_091453538.1, WP_091454938.1, WP_091455240.1, WP_091456029.1, WP_091456142.1, WP_091457194.1, WP_091457820.1, WP_091458185.1, WP_091458526.1, WP_091458744.1, WP_091455164.1, WP_091456808.1, WP_091454371.1, WP_091455080.1, WP_091459369.1, WP_091454360.1, WP_091456705.1, WP_091458166.1, WP_091458048.1, WP_091458863.1, WP_091459360.1, WP_091453275.1, WP_091453266.1, WP_091453269.1, WP_091458725.1, WP_091452179.1, WP_091451238.1, WP_091458363.1, WP_091451228.1, WP_091456697.1, WP_091459147.1, WP_091455989.1, WP_091456002.1, WP_091455992.1, WP_091456192.1, WP_091453140.1, WP_091456070.1, WP_091458586.1, WP_091451557.1, WP_091454388.1, WP_091458147.1, WP_091453659.1, WP_091455146.1, WP_091453764.1, WP_091454233.1